# Endocrine and other factor-regulated calcium reabsorption - Myotis davidii (David's myotis)
KEGG pathway myd04961
Organism: Myotis davidii (David's myotis) (Eukaryotes > Animals > Mammals > Chiroptera)
Projected from a reference pathway through KEGG orthologs, so not all of it need apply to this organism.
Class: Organismal Systems > Excretory system

Interactions and regulation (reference wiring, genes placed by orthology)
Key: -> activation, -| inhibition, => induced expression, =| repressed expression, --- binding, -+- dissociation, ..> indirect effect, -/- lost interaction, ... state change.
PTH1R -> 102774843 [GNAS]/102775507 [GNAS]
102774843 [GNAS]/102775507 [GNAS] -> ADCY6/ADCY9
ADCY6/ADCY9 -> 3',5'-Cyclic AMP
3',5'-Cyclic AMP -> PRKACA/PRKACB/102759840 [PKA]
PRKACA/PRKACB/102759840 [PKA] -> TRPV5 (phosphorylation)
Calcitriol --- VDR
VDR => TRPV5; CALB1; SLC8A2 group (SLC8A2, SLC8A3, SLC8A1, 102766425 [SLC8A])
Estradiol-17beta --- ESR1
ESR1 => TRPV5; CALB1; ATP2B1 group (ATP2B1, ATP2B4, ATP2B2, ATP2B3); SLC8A2 group
RAB11A --- TRPV5
TRPV5 --- RAB11A
KL -> ATP1A2 group (ATP1A2, ATP1A4, ATP1A3, ATP1A1, ATP1B3, ATP1B4, ATP1B1)
ATP1A2 group -> SLC8A2 group (indirect effect)
KLK1 -> BDKRB2
BDKRB2 -> GNAQ
GNAQ -> PLCB1 group (PLCB1, PLCB4, PLCB3, PLCB2)
PLCB1 group -> Diacylglycerol
Diacylglycerol -> PRKCA/PRKCB/PRKCG
PRKCA/PRKCB/PRKCG -> TRPV5 (phosphorylation)
KL -> TRPV5
Calcium cation --- CALB1
Calcium cation -+- CALB1

Genes
KLK1 (102765308): kallikrein 1 [K01325; EC 3.4.21.35]
DNM1 (102757829): dynamin 1 [K01528; EC 3.6.5.5]
DNM3 (102768644): dynamin 3 [K01528; EC 3.6.5.5]
ATP1A2 (102757270): sodium/potassium-transporting ATPase subunit alpha [K01539; EC 7.2.2.13]
ATP1A4 (102757556): sodium/potassium-transporting ATPase subunit alpha [K01539; EC 7.2.2.13]
ATP1A3 (102762810): sodium/potassium-transporting ATPase subunit alpha [K01539; EC 7.2.2.13]
ATP1A1 (102770472): sodium/potassium-transporting ATPase subunit alpha [K01539; EC 7.2.2.13]
ATP1B3 (102760424): sodium/potassium-transporting ATPase subunit beta [K01540]
ATP1B4 (102761222): sodium/potassium-transporting ATPase subunit beta [K01540]
ATP1B1 (102762820): sodium/potassium-transporting ATPase subunit beta [K01540]
PRKCA (102765661): protein kinase C alpha [K02677; EC 2.7.11.13]
BDKRB2 (102759299): bradykinin receptor B2 [K03916]
102759840: cGMP-dependent protein kinase 1 [K04345; EC 2.7.11.11]
PRKACA (102772218): protein kinase cAMP-activated catalytic subunit alpha [K04345; EC 2.7.11.11]
PRKACB (102773780): protein kinase cAMP-activated catalytic subunit beta [K04345; EC 2.7.11.11]
PTH1R (102757925): parathyroid hormone 1 receptor [K04585]
102774843: guanine nucleotide-binding protein G(s) subunit alpha [K04632]
102775507: guanine nucleotide-binding protein G(s) subunit alpha [K04632]
GNAQ (102760847): G protein subunit alpha q [K04634]
CLTA (102759076): clathrin light chain A [K04644]
CLTB (102763399): clathrin light chain B [K04645]
CLTC (102753330): clathrin heavy chain [K04646]
TRPV5 (102753237): transient receptor potential cation channel subfamily V member 5 [K04974]
SLC8A2 (102755776): solute carrier family 8 member A2 [K05849]
SLC8A3 (102758739): solute carrier family 8 member A3 [K05849]
SLC8A1 (102759624): solute carrier family 8 member A1 [K05849]
102766425: sodium/calcium exchanger 1 [K05849]
ATP2B1 (102758321): ATPase plasma membrane Ca2+ transporting 1 [K05850; EC 7.2.2.10]
ATP2B4 (102764572): ATPase plasma membrane Ca2+ transporting 4 [K05850; EC 7.2.2.10]
ATP2B2 (102766714): ATPase plasma membrane Ca2+ transporting 2 [K05850; EC 7.2.2.10]
ATP2B3 (102767971): ATPase plasma membrane Ca2+ transporting 3 [K05850; EC 7.2.2.10]
PLCB1 (102751685): phospholipase C beta 1 [K05858; EC 3.1.4.11]
PLCB4 (102751959): phospholipase C beta 4 [K05858; EC 3.1.4.11]
PLCB3 (102755123): phospholipase C beta 3 [K05858; EC 3.1.4.11]
PLCB2 (102760520): phospholipase C beta 2 [K05858; EC 3.1.4.11]
RAB11A (102772427): RAB11A, member RAS oncogene family [K07904]
ADCY6 (102766123): adenylate cyclase 6 [K08046; EC 4.6.1.1]
ADCY9 (102760324): adenylate cyclase 9 [K08049; EC 4.6.1.1]
VDR (102771685): vitamin D (1,25- dihydroxyvitamin D3) receptor [K08539]
ESR1 (102765890): estrogen receptor 1 [K08550]
AP2A2 (102765387): adaptor related protein complex 2 alpha 2 subunit [K11824]
AP2A1 (102769409): adaptor related protein complex 2 alpha 1 subunit [K11824]
AP2B1 (102767830): adaptor related protein complex 2 beta 1 subunit [K11825]
AP2M1 (102765918): adaptor related protein complex 2 mu 1 subunit [K11826]
AP2S1 (102773749): adaptor related protein complex 2 sigma 1 subunit [K11827]
KL (102761823): klotho [K14756; EC 3.2.1.31]
CALB1 (102769822): calbindin [K14757]
PRKCB (102757004): protein kinase C beta [K19662; EC 2.7.11.13]
PRKCG (102756030): protein kinase C gamma [K19663; EC 2.7.11.13]
DNM2 (102755663): dynamin 2 [K23484; EC 3.6.5.5]
